Organism: Snuella sedimenti. Proteins placed by automatic annotation (unreviewed entries).

Sub-pathway: N-formimidoyl-L-glutamate from L-histidine
Step 1 of 3: histidine ammonia-lyase (EC 4.3.1.3). Genes: hutH (JF259_06700, A0A8J7LRX8)
  L-histidine = trans-urocanate + NH4(+) [RHEA:21232]
Step 2 of 3: urocanate hydratase (EC 4.2.1.49). Genes: JF259_06705 (A0A8J7IH92)
  4-imidazolone-5-propanoate = trans-urocanate + H2O [RHEA:13101]
Step 3 of 3: imidazolonepropionase (EC 3.5.2.7). Genes: hutI (JF259_06710, A0A8J7IFF2)
  4-imidazolone-5-propanoate + H2O = N-formimidoyl-L-glutamate [RHEA:23660]

Pathway: L-histidine degradation into L-glutamate (amino-acid degradation) in Snuella sedimenti.
